Pathway: Hormone signaling - Hyalella azteca
KEGG pathway hazt04081
Organism: Hyalella azteca (Eukaryotes > Animals > other Arthropods > Crustaceans)
Projected from a reference pathway through KEGG orthologs, so not all of it need apply to this organism.
Class: Environmental Information Processing > Signaling molecules and interaction

Interactions and regulation (reference wiring, genes placed by orthology):
- Key: -> activation, -| inhibition, => induced expression, =| repressed expression, --- binding, -+- dissociation, ..> indirect effect, -/- lost interaction, ... state change.
- 108679303 [TRHR] -> Gbeta13F group (Gbeta13F, Gbeta5, 108668358 [GNAQ], 108672837 [GNAQ])
- Gbeta13F group -> norpA/Plc21C
- Urodilatin -> 108675882 [NPR1]
- 108675882 [NPR1] -> 3',5'-Cyclic GMP
- 3',5'-Cyclic GMP -> for/108666480 [PRKG1]
- 108667458 [GNRHR] group (108667458 [GNRHR], 108668870 [GNRHR], 108668871 [GNRHR], 108673491 [GNRHR], 108675139 [GNRHR], 108679809 [GNRHR]) -> Gbeta13F group; Galphas/Gbeta13F/Gbeta5
- Galphas/Gbeta13F/Gbeta5 -> Ac13E group (Ac13E, 108670249 [ADCY2], 108664322 [ADCY3], 108683339 [ADCY5], 108672252 [ADCY8])
- Ac13E group -> 3',5'-Cyclic AMP
- 3',5'-Cyclic AMP -> 108673971 [PKA]
- 108679284 [CRHR1] -> Gbeta13F group; Galphai/Gbeta13F/Gbeta5; Galphas/Gbeta13F/Gbeta5
- Galphai/Gbeta13F/Gbeta5 -| Ac13E group
- L-Noradrenaline/L-Adrenaline -> 108672663 [ADRA1B]
- 108672663 [ADRA1B] -> Gbeta13F group
- 108668536 [NPR2]/108668548 [NPR2] -> 3',5'-Cyclic GMP
- 108675569 [HCRTR2] -> Gbeta13F group; Galphas/Gbeta13F/Gbeta5
- Dopamine -> 108669157 [DRD1]; 108681589 [DRD2]; the complex of 108669157 [DRD1] + 108681589 [DRD2]
- 108681589 [DRD2] -> Galphai/Gbeta13F/Gbeta5
- 108669157 [DRD1] -> Galphas/Gbeta13F/Gbeta5
- 108669157 [DRD1] -> Gbeta13F group
- 108669157 [DRD1] --- 108681589 [DRD2]
- Galphai/Gbeta13F/Gbeta5 -> Nos
- 108681825 [AVPR1A] -> Galphas/Gbeta13F/Gbeta5
- 108679302 [JAK2] -> 108670131 [STAT5B]/108674474 [STAT5B]
- 108672066 [CALCR] -> Galphas/Gbeta13F/Gbeta5
- 108667174 [LHCGR]/108682327 [LHCGR] -> Galphas/Gbeta13F/Gbeta5; Gbeta13F group
- 108673917 [CCKAR] -> Gbeta13F group; Gbeta13F/Gbeta5/108671428 [GNA12]
- Gbeta13F/Gbeta5/108671428 [GNA12] -> Rho1
- Triiodothyronine -> 108677640 [ITGAV]
- 108677640 [ITGAV] -> norpA/Plc21C; 108667288 [SRC]/108671792 [SRC]
- Thyroxine -> 108677640 [ITGAV]
- Calcitonin gene-related peptide 1/Calcitonin gene-related peptide 2 -> 108672066 [CALCR]
- 108672066 [CALCR] -> Galphai/Gbeta13F/Gbeta5; Gbeta13F group
- Mad -> 108677922 [SMAD4]
- 108667288 [SRC]/108671792 [SRC] -> Pi3K21B/108665589 [PIK3CA_B_D]/108668577 [PIK3CA_B_D]
- 108671831 [PTH1R] -> Gbeta13F group; Galphas/Gbeta13F/Gbeta5

Genes:
- 108679303: thyrotropin-releasing hormone receptor [K04282]
- 108668358: guanine nucleotide-binding protein subunit alpha-14-like [K04634]
- 108672837: guanine nucleotide-binding protein G(q) subunit alpha isoform X1 [K04634]
- Gbeta13F (108667654): guanine nucleotide-binding protein G(I)/G(S)/G(T) subunit beta-1 [K04536]
- Gbeta5 (108683252): guanine nucleotide-binding protein subunit beta-5 [K04539]
- norpA (108678846): 1-phosphatidylinositol 4,5-bisphosphate phosphodiesterase [K05858; EC 3.1.4.11]
- Plc21C (108679776): 1-phosphatidylinositol 4,5-bisphosphate phosphodiesterase classes I and II-like [K05858; EC 3.1.4.11]
- Galphas (108681057): guanine nucleotide-binding protein G(s) subunit alpha [K04632]
- 108670249: adenylate cyclase type 2 [K08042; EC 4.6.1.1]
- 108664322: uncharacterized protein LOC108664322 [K08043; EC 4.6.1.1]
- 108683339: Ca(2+)/calmodulin-responsive adenylate cyclase [K08045; EC 4.6.1.1]
- 108672252: uncharacterized protein LOC108672252 [K08048; EC 4.6.1.1]
- Ac13E (108673638): adenylate cyclase type 9-like [K08049; EC 4.6.1.1]
- 108673971: cAMP-dependent protein kinase catalytic subunit 1 [K04345; EC 2.7.11.11]
- Galphai (108672331): guanine nucleotide-binding protein G(i) subunit alpha-like [K04630]
- 108667458: adipokinetic hormone/corazonin-related peptide receptor variant I [K04280]
- 108668870: adipokinetic hormone/corazonin-related peptide receptor variant I [K04280]
- 108668871: adipokinetic hormone/corazonin-related peptide receptor variant I-like [K04280]
- 108673491: adipokinetic hormone/corazonin-related peptide receptor variant I-like [K04280]
- 108675139: adipokinetic hormone/corazonin-related peptide receptor variant I-like [K04280]
- 108679809: LOW QUALITY PROTEIN: gonadotropin-releasing hormone receptor-like [K04280]
- 108679284: PDF receptor-like [K04578]
- 108675569: uncharacterized protein LOC108675569 [K04239]
- 108681825: vasopressin V1a receptor-like [K04226]
- 108679302: tyrosine-protein kinase hopscotch-like [K04447; EC 2.7.10.2]
- 108670131: signal transducer and activator of transcription 5B [K11224]
- 108674474: signal transducer and activator of transcription 5B [K11224]
- 108667174: lutropin-choriogonadotropic hormone receptor [K04248]
- 108682327: uncharacterized protein LOC108682327 [K04248]
- 108672556: monocarboxylate transporter 10 [K08187]
- 108677640: integrin alpha-PS1 [K06487]
- 108667288: tyrosine-protein kinase SRK3 isoform X2 [K05704; EC 2.7.10.2]
- 108671792: tyrosine-protein kinase Src64B-like [K05704; EC 2.7.10.2]
- 108672066: calcitonin gene-related peptide type 1 receptor [K04576]
- 108671831: parathyroid hormone/parathyroid hormone-related peptide receptor [K04585]
- 108675882: atrial natriuretic peptide receptor 1 isoform X2 [K12323; EC 4.6.1.2]
- 108668536: atrial natriuretic peptide receptor 2 [K12324; EC 4.6.1.2]
- 108668548: atrial natriuretic peptide receptor 1 [K12324; EC 4.6.1.2]
- 108666480: cGMP-dependent protein kinase, isozyme 1-like [K07376; EC 2.7.11.12]
- for (108679848): cGMP-dependent protein kinase, isozyme 2 forms cD5/T2 [K07376; EC 2.7.11.12]
- 108672663: alpha-1A adrenergic receptor-like [K04136]
- 108669157: dopamine receptor 1 [K04144]
- 108681589: dopamine D2-like receptor [K04145]
- Nos (108677990): nitric oxide synthase, salivary gland [K13240; EC 1.14.13.39]
- 108672926: solute carrier family 40 member 1 [K14685]
- 108665589: phosphatidylinositol 4,5-bisphosphate 3-kinase catalytic subunit alpha isoform [K00922; EC 2.7.1.153]
- 108668577: phosphatidylinositol 4,5-bisphosphate 3-kinase catalytic subunit delta isoform [K00922; EC 2.7.1.153]
- Pi3K21B (108677079): phosphatidylinositol 3-kinase regulatory subunit alpha isoform X1 [K02649]
- 108676308: uncharacterized protein LOC108676308 [K04527; EC 2.7.10.1]
- 108671428: guanine nucleotide-binding protein subunit alpha homolog [K04346]
- Rho1 (108675832): ras-like GTP-binding protein Rho1 [K04513]
- 108673917: cholecystokinin receptor type A-like [K04194]
- sax (108680323): activin receptor type-1 isoform X2 [K04675; EC 2.7.11.30]
- tkv (108671166): bone morphogenetic protein receptor type-1B-like [K13578; EC 2.7.11.30]
- Mad (108677645): protein mothers against dpp [K04676]
- 108677922: homeobox protein 5 [K04501]
- 108670638: adiponectin receptor protein-like [K07297]
- 108667570: serine/threonine-protein kinase STK11 [K07298; EC 2.7.11.1]
- 108675218: uncharacterized protein LOC108675218
